Organism: Pseudoselenomonas caprae. Proteins placed by automatic annotation (unreviewed entries).

Sub-pathway: thiamine phosphate from 4-amino-2-methyl-5-diphosphomethylpyrimidine and 4-methyl-5-(2-phosphoethyl)-thiazole
Step 1 of 1: thiamine phosphate synthase (EC 2.5.1.3); hydroxymethylpyrimidine kinase (EC 2.7.1.49); phosphooxymethylpyrimidine kinase (EC 2.7.4.7). Genes: thiD (FZ041_06205, A0A5D6WKM2)
  2-(2-carboxy-4-methylthiazol-5-yl)ethyl phosphate + 4-amino-2-methyl-5-(diphosphooxymethyl)pyrimidine + 2 H(+) = thiamine phosphate + CO2 + diphosphate [RHEA:47848]
  4-methyl-5-(2-phosphooxyethyl)-thiazole + 4-amino-2-methyl-5-(diphosphooxymethyl)pyrimidine + H(+) = thiamine phosphate + diphosphate [RHEA:22328]
  2-[(2R,5Z)-2-carboxy-4-methylthiazol-5(2H)-ylidene]ethyl phosphate + 4-amino-2-methyl-5-(diphosphooxymethyl)pyrimidine + 2 H(+) = thiamine phosphate + CO2 + diphosphate [RHEA:47844]
  4-amino-5-hydroxymethyl-2-methylpyrimidine + ATP = 4-amino-2-methyl-5-(phosphooxymethyl)pyrimidine + ADP + H(+) [RHEA:23096]
  4-amino-2-methyl-5-(phosphooxymethyl)pyrimidine + ATP = 4-amino-2-methyl-5-(diphosphooxymethyl)pyrimidine + ADP [RHEA:19893]

Not placed at a step:
Member: phosphomethylpyrimidine synthase (EC 4.1.99.17). Genes: thiC (FZ041_02245, A0A5D6WT35)
  5-amino-1-(5-phospho-beta-D-ribosyl)imidazole + S-adenosyl-L-methionine = 4-amino-2-methyl-5-(phosphooxymethyl)pyrimidine + CO + 5'-deoxyadenosine + formate + L-methionine + 3 H(+) [RHEA:24840]
Member: thiazole synthase (EC 2.8.1.10). Genes: FZ041_11315 (A0A5D6WJ47)
  [ThiS sulfur-carrier protein]-C-terminal-Gly-aminoethanethioate + 2-iminoacetate + 1-deoxy-D-xylulose 5-phosphate = [ThiS sulfur-carrier protein]-C-terminal Gly-Gly + 2-[(2R,5Z)-2-carboxy-4-methylthiazol-5(2H)-ylidene]ethyl phosphate + 2 H2O + H(+) [RHEA:26297]

Pathway: thiamine diphosphate biosynthesis (cofactor biosynthesis) in Pseudoselenomonas caprae.
